LZTS2: predicted functional interactions
Reactome functional interaction network. Organism: Homo sapiens.

LZTS2 has a predicted functional interaction (classifier score) with CEP63 (0.93), NDE1 (0.89).